CDP-diacylglycerol biosynthesis in Tepidimonas charontis

Class: Phospholipid metabolism. Proteins placed by automatic annotation (unreviewed entries).

Sub-pathway: CDP-diacylglycerol from sn-glycerol 3-phosphate
Step 3 of 3: phosphatidate cytidylyltransferase (EC 2.7.7.41). Genes: cdsA (Tchar_02021, A0A554X9V9)
  a 1,2-diacyl-sn-glycero-3-phosphate + CTP + H(+) = a CDP-1,2-diacyl-sn-glycerol + diphosphate [RHEA:16229]
